D-ribose degradation in Shewanella hanedai

Class: Carbohydrate metabolism. Proteins placed by automatic annotation (unreviewed entries).

Sub-pathway: D-ribose 5-phosphate from beta-D-ribopyranose
Step 1 of 2: D-ribose pyranase (EC 5.4.99.62). Genes: rbsD (FN961_25220, A0A553JDU2)
  beta-D-ribopyranose = beta-D-ribofuranose [RHEA:25432]
Step 2 of 2: ribokinase (EC 2.7.1.15). Genes: rbsK (FN961_25200, A0A553JDU3)
  D-ribose + ATP = D-ribose 5-phosphate + ADP + H(+) [RHEA:13697]
